Organism: Setaria viridis
Source: MapMan bin assignment (PLAZA 5.0)

Genes assigned to this bin (1):
- LOC117836121 (DNA topoisomerase 6 subunit A3)

MapMan bin: Cell cycle organisation > DNA replication > endoreduplication > somatic DNA topoisomerase VI complex > subunit TOP6A
Identifier: 13.2.6.1.1
Parent bin: Cell cycle organisation > DNA replication > endoreduplication > somatic DNA topoisomerase VI complex
